A KEGG organism pathway
Organism: Flavobacterium oryzagri (Prokaryotes > Bacteria > Bacteroidota > Flavobacterium)
Projected from a reference pathway through KEGG orthologs, so not all of it need apply to this organism.
Only part of this genome's gene assignments is listed here.

Reactions:
Acetate <=> Acetyl-CoA. ATP + Acetate + CoA <=> AMP + Diphosphate + Acetyl-CoA (R00235, EC 6.2.1.1). Catalysed by acetyl-CoA synthetase: acs (SCB73_17220).
D-Fructose 6-phosphate => D-Fructose 1,6-bisphosphate. ATP + D-Fructose 6-phosphate <=> ADP + D-Fructose 1,6-bisphosphate (R00756, EC 2.7.1.11). Catalysed by 6-phosphofructokinase 1: pfkA (SCB73_20700).
3-Phosphonooxypyruvate => O-Phospho-L-serine. O-Phospho-L-serine + 2-Oxoglutarate <=> 3-Phosphonooxypyruvate + L-Glutamate (R04173, EC 2.6.1.52). Catalysed by phosphoserine aminotransferase: serC (SCB73_14065).

Name of this pathway: Methane metabolism - Flavobacterium oryzagri
KEGG pathway flk00680
Class: Metabolism > Energy metabolism

Methane is metabolized principally by methanotrophs and methanogens in the global carbon cycle. Methanotrophs consume methane as the only source of carbon, while methanogens produce methane as a metabolic byproduct. Methylotrophs, which are microorganisms that can obtain energy for growth by oxidizing one-carbon compounds, such as methanol and methane, are situated between methanotrophs and methanogens. Methanogens can obtain energy for growth by converting a limited number of substrates to methane under anaerobic conditions. Three types of methanogenic pathways are known: CO2 to methane, methanol to methane, and acetate to methane. Methanogens use 2-mercaptoethanesulfonate (CoM; coenzyme M) as the terminal methyl carrier in methanogenesis and have four enzymes for CoM biosynthesis. Coenzyme B-Coenzyme M heterodisulfide reductase (Hdr), requiring for the final reaction steps of methanogenic pathway, is divided into two types: cytoplasmic HdrABC in most methanogens and membrane-bound HdrED in Methanosarcina species. In methanotrophs and methyltrophs methane is oxidized to form formaldehyde, which is at the diverging point for further oxidation to CO2 for energy source and assimilation for biosynthesis. There are three pathways that convert formaldehyde to C2 or C3 compounds: serine pathway, ribulose monophosphate pathway, and xylulose monophosphate pathway. The first two pathways are found in prokaryotes and the third is found in yeast. As a special case of methylotrophs, various amines can be used as carbon sources in trimethylamine metabolism.
